Arginine and proline metabolism - Candidatus Planktophila limnetica
KEGG pathway plim00330
Organism: Candidatus Planktophila limnetica (Prokaryotes > Bacteria > Actinomycetota > Planktophila)
The steps and any description are KEGG's general ones. This genome's genes are matched to them by orthology.
Class: Metabolism > Amino acid metabolism

## Proline biosynthesis, glutamate => proline (module M00015, complete in this genome)
(1) L-Glutamate => L-Glutamyl 5-phosphate. ATP + L-Glutamate <=> ADP + L-Glutamyl 5-phosphate (R00239, EC 2.7.2.11). Catalysed by glutamate 5-kinase: PHILAsVB114_02235.
(2) L-Glutamyl 5-phosphate => L-Glutamate 5-semialdehyde. L-Glutamate 5-semialdehyde + Orthophosphate + NADP+ <=> L-Glutamyl 5-phosphate + NADPH + H+ (R03313, EC 1.2.1.41). Catalysed by glutamate-5-semialdehyde dehydrogenase: PHILAsVB114_02245.
(3) L-Glutamate 5-semialdehyde <=> (S)-1-Pyrroline-5-carboxylate. L-Glutamate 5-semialdehyde <=> (S)-1-Pyrroline-5-carboxylate + H2O (R03314). Non-enzymatic.
(4) (S)-1-Pyrroline-5-carboxylate <=> L-Proline. L-Proline + NADP+ <=> (S)-1-Pyrroline-5-carboxylate + NADPH + H+ (R01251, EC 1.5.1.2). Catalysed by pyrroline-5-carboxylate reductase: PHILAsVB114_06450.

## Further reactions
  N4-Acetylaminobutanal => 4-Acetamidobutanoate. N4-Acetylaminobutanal + NAD+ + H2O <=> 4-Acetamidobutanoate + NADH + H+ (R05050, EC 1.2.1.3). Catalysed by aldehyde dehydrogenase (NAD+): PHILAsVB114_01615.
  (S)-1-Pyrroline-5-carboxylate <=> L-Proline. L-Proline + NAD+ <=> (S)-1-Pyrroline-5-carboxylate + NADH + H+ (R01248, EC 1.5.1.2). Catalysed by pyrroline-5-carboxylate reductase: PHILAsVB114_06450.
  4-Guanidinobutanamide => 4-Guanidinobutanoate. 4-Guanidinobutanamide + H2O <=> 4-Guanidinobutanoate + Ammonia (R03180, EC 3.5.1.4). Catalysed by amidase: PHILAsVB114_04820, PHILAsVB114_04825.
  4-Guanidinobutanoate <=> 4-Aminobutanoate. 4-Guanidinobutanoate + H2O <=> 4-Aminobutanoate + Urea (R01990, EC 3.5.3.7). Catalysed by guanidinobutyrase: PHILAsVB114_02380.
  5-Guanidino-2-oxopentanoate => 4-Guanidinobutanal. 5-Guanidino-2-oxopentanoate <=> 4-Guanidinobutanal + CO2 (R03178, EC 4.1.1.75). Catalysed by 5-guanidino-2-oxopentanoate decarboxylase: PHILAsVB114_04455.
  N-Carbamoylputrescine => Putrescine. N-Carbamoylputrescine + H2O <=> Putrescine + CO2 + Ammonia (R01152, EC 3.5.1.53). Catalysed by N-carbamoylputrescine amidase: PHILAsVB114_04770.
  4-Aminobutyraldehyde => 4-Aminobutanoate. 4-Aminobutyraldehyde + NADP+ + H2O <=> 4-Aminobutanoate + NADPH + H+ (R01986, EC 1.2.1.3). Catalysed by aldehyde dehydrogenase (NAD+): PHILAsVB114_01615.
  4-Aminobutyraldehyde => 4-Aminobutanoate. 4-Aminobutyraldehyde + NAD+ + H2O <=> 4-Aminobutanoate + NADH + H+ (R02549, EC 1.2.1.3). Catalysed by aldehyde dehydrogenase (NAD+): PHILAsVB114_01615.
  Creatinine <=> Creatine. Creatinine + H2O <=> Creatine (R01884, EC 3.5.2.10). Catalysed by creatinine amidohydrolase: PHILAsVB114_04990.
  L-1-Pyrroline-3-hydroxy-5-carboxylate => Hydroxyproline. Hydroxyproline + NAD+ <=> L-1-Pyrroline-3-hydroxy-5-carboxylate + NADH + H+ (R03291, EC 1.5.1.2). Catalysed by pyrroline-5-carboxylate reductase: PHILAsVB114_06450.
  L-1-Pyrroline-3-hydroxy-5-carboxylate => Hydroxyproline. Hydroxyproline + NADP+ <=> L-1-Pyrroline-3-hydroxy-5-carboxylate + NADPH + H+ (R03293, EC 1.5.1.2). Catalysed by pyrroline-5-carboxylate reductase: PHILAsVB114_06450.
  L-erythro-4-Hydroxyglutamate => (4R)-4-Hydroxy-2-oxoglutarate. L-erythro-4-Hydroxyglutamate + 2-Oxoglutarate <=> (4R)-4-Hydroxy-2-oxoglutarate + L-Glutamate (R05052, EC 2.6.1.1). Catalysed by aspartate aminotransferase: PHILAsVB114_01130.

## Other genes on the map
  PHILAsVB114_04785: agmatinase [K25365; EC 3.5.3.7, 3.5.3.10]

## Modules complete in this genome
  Proline biosynthesis, glutamate => proline (M00015)
